Organism: Streptomyces luteogriseus. Proteins placed by automatic annotation (unreviewed entries).

Sub-pathway: L-homocysteine from S-adenosyl-L-homocysteine
Step 1 of 1: adenosylhomocysteinase (EC 3.13.2.1). Genes: ahcY (BJ965_004679, A0A7W7GGX9)
  S-adenosyl-L-homocysteine + H2O = L-homocysteine + adenosine [RHEA:21708]

Pathway: L-homocysteine biosynthesis (amino-acid biosynthesis) in Streptomyces luteogriseus.
